Xylene degradation - Massilia litorea
KEGG pathway mlir00622
Organism: Massilia litorea (Prokaryotes > Bacteria > Betaproteobacteria > Massilia)
Genes are placed on KEGG's reference pathway by orthology. The organism may not use every step.
Class: Metabolism > Xenobiotics biodegradation and metabolism

Benzoate degradation, benzoate => catechol / methylbenzoate => methylcatechol (module M00551, complete in this genome)
(1) Benzoate => (1R,6S)-1,6-Dihydroxycyclohexa-2,4-diene-1-carboxylate. Benzoate + NADH + H+ + Oxygen <=> (1R,6S)-1,6-Dihydroxycyclohexa-2,4-diene-1-carboxylate + NAD+ (R05621, EC 1.14.12.10). Catalysed by benzoate/toluate 1,2-dioxygenase subunit alpha: benA (LPB04_18860); benzoate/toluate 1,2-dioxygenase subunit beta: benB (LPB04_18855); benzoate/toluate 1,2-dioxygenase reductase component: LPB04_18850.
(2) (1R,6S)-1,6-Dihydroxycyclohexa-2,4-diene-1-carboxylate => Catechol. (1R,6S)-1,6-Dihydroxycyclohexa-2,4-diene-1-carboxylate + NAD+ <=> Catechol + NADH + CO2 + H+ (R00813, EC 1.3.1.25). Catalysed by dihydroxycyclohexadiene carboxylate dehydrogenase: LPB04_18845.
(3) New starting compound: Toluate => cis-1,2-Dihydroxy-4-methylcyclohexa-3,5-diene-1-carboxylate. Toluate + Oxygen + NADH + H+ <=> cis-1,2-Dihydroxy-4-methylcyclohexa-3,5-diene-1-carboxylate + NAD+ (R05290, EC 1.14.12.-). Catalysed by benzoate/toluate 1,2-dioxygenase subunit alpha: benA; benzoate/toluate 1,2-dioxygenase subunit beta: benB; benzoate/toluate 1,2-dioxygenase reductase component: LPB04_18850.
(4) cis-1,2-Dihydroxy-4-methylcyclohexa-3,5-diene-1-carboxylate => 4-Methylcatechol. cis-1,2-Dihydroxy-4-methylcyclohexa-3,5-diene-1-carboxylate + NAD+ <=> 4-Methylcatechol + CO2 + NADH + H+ (R05292, EC 1.3.1.67). Catalysed by dihydroxycyclohexadiene carboxylate dehydrogenase: LPB04_18845.
(5) New starting compound: o-Toluate => 1,2-Dihydroxy-6-methylcyclohexa-3,5-dienecarboxylate. o-Toluate + Oxygen + NADH + H+ <=> 1,2-Dihydroxy-6-methylcyclohexa-3,5-dienecarboxylate + NAD+ (R05428, EC 1.14.12.-). Catalysed by benzoate/toluate 1,2-dioxygenase subunit alpha: benA; benzoate/toluate 1,2-dioxygenase subunit beta: benB; benzoate/toluate 1,2-dioxygenase reductase component: LPB04_18850.
(6) 1,2-Dihydroxy-6-methylcyclohexa-3,5-dienecarboxylate => 2,3-Dihydroxytoluene. 1,2-Dihydroxy-6-methylcyclohexa-3,5-dienecarboxylate + NAD+ <=> 2,3-Dihydroxytoluene + NADH + CO2 + H+ (R05314, EC 1.3.1.68). Catalysed by dihydroxycyclohexadiene carboxylate dehydrogenase: LPB04_18845.
(7) New starting compound: m-Methylbenzoate => 1,6-Dihydroxy-5-methylcyclohexa-2,4-dienecarboxylate. m-Methylbenzoate + NADH + Oxygen + H+ <=> 1,6-Dihydroxy-5-methylcyclohexa-2,4-dienecarboxylate + NAD+ (R05665, EC 1.14.12.-). Catalysed by benzoate/toluate 1,2-dioxygenase subunit alpha: benA; benzoate/toluate 1,2-dioxygenase subunit beta: benB; benzoate/toluate 1,2-dioxygenase reductase component: LPB04_18850.
(8) 1,6-Dihydroxy-5-methylcyclohexa-2,4-dienecarboxylate => 2,3-Dihydroxytoluene. 1,6-Dihydroxy-5-methylcyclohexa-2,4-dienecarboxylate + NAD+ <=> 2,3-Dihydroxytoluene + CO2 + NADH + H+ (R05309, EC 1.3.1.-). Catalysed by dihydroxycyclohexadiene carboxylate dehydrogenase: LPB04_18845.

Further reactions
- Toluate => cis-1,2-Dihydroxy-4-methylcyclohexa-3,5-diene-1-carboxylate. Toluate + Oxygen + NADPH + H+ <=> cis-1,2-Dihydroxy-4-methylcyclohexa-3,5-diene-1-carboxylate + NADP+ (R05291, EC 1.14.12.-). Catalysed by benzoate/toluate 1,2-dioxygenase subunit alpha: benA; benzoate/toluate 1,2-dioxygenase subunit beta: benB; benzoate/toluate 1,2-dioxygenase reductase component: LPB04_18850.
- cis-1,2-Dihydroxy-4-methylcyclohexa-3,5-diene-1-carboxylate => 4-Methylcatechol. cis-1,2-Dihydroxy-4-methylcyclohexa-3,5-diene-1-carboxylate + NADP+ <=> 4-Methylcatechol + CO2 + NADPH + H+ (R05293, EC 1.3.1.67). Catalysed by dihydroxycyclohexadiene carboxylate dehydrogenase: LPB04_18845.

Modules complete in this genome
- Benzoate degradation, benzoate => catechol / methylbenzoate => methylcatechol (M00551)
